Organism: Halomonas lysinitropha. Proteins placed by automatic annotation (unreviewed entries).

Member: pyruvate, water dikinase (EC 2.7.9.2). Genes: ppsA (HALO32_03276, A0A5K1IAG2)
  pyruvate + ATP + H2O = phosphoenolpyruvate + AMP + phosphate + 2 H(+) [RHEA:11364]
Member: glucose-6-phosphate isomerase (EC 5.3.1.9). Genes: pgi_2 (HALO32_01431, A0A5K1I1J5), pgi_1 (HALO32_00468, A0A5K1I2N0)
  alpha-D-glucose 6-phosphate = beta-D-fructose 6-phosphate [RHEA:11816]
Member: triose-phosphate isomerase (EC 5.3.1.1). Genes: tpiA (HALO32_00499, A0A5K1I2Q8)
  D-glyceraldehyde 3-phosphate = dihydroxyacetone phosphate [RHEA:18585]
Member: phosphoenolpyruvate carboxykinase (ATP) (EC 4.1.1.49). Genes: pckA (HALO32_01384, A0A5K1IB89)
  oxaloacetate + ATP = phosphoenolpyruvate + ADP + CO2 [RHEA:18617]

Pathway: gluconeogenesis (carbohydrate biosynthesis) in Halomonas lysinitropha.
